Organism: Eutrema salsugineum. PlantSEED functional roles with their genes and reactions; genes were assigned by protein similarity to curated Arabidopsis enzymes.

UTP--glucose-1-phosphate uridylyltransferase (EC 2.7.7.9)
  genes: Thhalv10020665m, Thhalv10013449m
  UTP + H+ + Glucose-1-phosphate <=> PPi + UDP-glucose
Enolase (EC 4.2.1.11)
  genes: Thhalv10016594m, Thhalv10010378m, Thhalv10010379m, Thhalv10018478m
  2-Phospho-D-glycerate <=> H2O + Phosphoenolpyruvate
Pyruvate kinase (EC 2.7.1.40)
  genes: Thhalv10007217m, Thhalv10013079m, Thhalv10016506m, Thhalv10010288m, Thhalv10020340m, Thhalv10013331m, Thhalv10013288m, Thhalv10022029m, Thhalv10004034m
  ATP + Pyruvate <=> ADP + Phosphoenolpyruvate + H+
L-lactate dehydrogenase (EC 1.1.1.27)
  genes: Thhalv10025596m, Thhalv10025435m
  NAD + L-Lactate <=> NADH + Pyruvate + H+
Pyruvate decarboxylase (EC 4.1.1.1)
  genes: Thhalv10013010m, Thhalv10013008m
  Pyruvate + H+ => CO2 + Acetaldehyde
Alcohol dehydrogenase (EC 1.1.1.1)
  genes: Thhalv10018769m, Thhalv10025545m, Thhalv10025563m, Thhalv10000712m, Thhalv10025540m, Thhalv10025561m, Thhalv10020991m, Thhalv10025749m, Thhalv10018716m
  NAD + Ethanol <=> NADH + H+ + Acetaldehyde
2,3-bisphosphoglycerate-dependent phosphoglycerate mutase (EC 5.4.2.11)
  genes: Thhalv10018866m, Thhalv10008087m
  2-Phospho-D-glycerate <=> 3-Phosphoglycerate
2,3-bisphosphoglycerate-independent phosphoglycerate mutase (EC 5.4.2.12)
  genes: Thhalv10004074m, Thhalv10007256m, Thhalv10020418m
  2-Phospho-D-glycerate <=> 3-Phosphoglycerate
Phosphoglycerate kinase (EC 2.7.2.3)
  genes: Thhalv10020621m, Thhalv10018657m
  ATP + 3-Phosphoglycerate <=> ADP + 1,3-Bisphospho-D-glycerate
NAD-dependent glyceraldehyde-3-phosphate dehydrogenase (EC 1.2.1.12)
  genes: Thhalv10018604m, Thhalv10021083m, Thhalv10008131m, Thhalv10007716m, Thhalv10007809m, Thhalv10004349m, Thhalv10004217m
  NAD + Phosphate + Glyceraldehyde3-phosphate <=> NADH + H+ + 1,3-Bisphospho-D-glycerate
Hexokinase (EC 2.7.1.1)
  genes: Thhalv10020562m, Thhalv10011415m, Thhalv10001968m
  ATP + beta-D-Glucose <=> ADP + H+ + beta-D-Glucose 6-phosphate
  ATP + MANNOSE <=> ADP + H+ + D-mannose-6-phosphate
  ATP + alpha-D-Galactose <=> ADP + H+ + D-Galactose 1-phosphate
  ATP + alpha-D-Glucose <=> ADP + H+ + alpha-D-Glucose 6-phosphate
  ATP + beta-D-Fructose <=> ADP + H+ + beta-D-Fructose 6-phosphate
Glucose-6-phosphate isomerase (EC 5.3.1.9)
  genes: Thhalv10024695m, Thhalv10003173m
  beta-D-Glucose 6-phosphate <=> D-fructose-6-phosphate
  alpha-D-Glucose 6-phosphate <=> beta-D-Fructose 6-phosphate
Fructose-bisphosphate aldolase class I (EC 4.1.2.13)
  genes: Thhalv10025379m, Thhalv10000915m, Thhalv10000191m, Thhalv10025556m, Thhalv10016856m, Thhalv10010492m, Thhalv10013921m
  beta-D-Fructose 1,6-bisphosphate <=> Glycerone-phosphate + Glyceraldehyde3-phosphate
  Sedoheptulose 1,7-bisphosphate <=> Glycerone-phosphate + D-Erythrose4-phosphate
Triosephosphate isomerase (EC 5.3.1.1)
  genes: Thhalv10000249m, Thhalv10010654m
  Glyceraldehyde3-phosphate <=> Glycerone-phosphate
Phosphoglucomutase (EC 5.4.2.2)
  genes: Thhalv10018328m, Thhalv10007178m, Thhalv10012968m
  Glucose-1-phosphate <=> alpha-D-Glucose 6-phosphate
Sugar-terminal-phosphatase (EC 3.1.3.9/ EC 3.1.3.58)
  genes: Thhalv10017141m, Thhalv10001936m
  H2O + alpha-D-Glucose 6-phosphate => Phosphate + alpha-D-Glucose
Sucrose-phosphate synthase (EC 2.4.1.14)
  genes: Thhalv10006639m, Thhalv10012643m, Thhalv10012540m, Thhalv10028384m
  UDP-glucose + beta-D-Fructose 6-phosphate <=> UDP + H+ + 6-Phosphosucrose
Sucrose-phosphate phosphatase (EC 3.1.3.24)
  genes: Thhalv10011514m, Thhalv10016712m, Thhalv10010402m, Thhalv10023476m, Thhalv10010361m
  H2O + 6-Phosphosucrose => Phosphate + Sucrose
Sucrose alpha-glucosidase, alkaline/neutral invertase (EC 3.2.1.26)
  genes: Thhalv10020219m, Thhalv10020291m, Thhalv10023341m, Thhalv10012973m, Thhalv10028553m, Thhalv10001814m, Thhalv10024783m, Thhalv10019647m
  H2O + Sucrose => alpha-D-Glucose + beta-D-Fructose
Fructokinase (EC 2.7.1.4)
  genes: Thhalv10014000m, Thhalv10018694m, Thhalv10006096m, Thhalv10016928m, Thhalv10008196m, Thhalv10029371m
  ATP + beta-D-Fructose <=> ADP + H+ + beta-D-Fructose 6-phosphate
6-phosphofructokinase (EC 2.7.1.11)
  genes: Thhalv10000117m, Thhalv10024871m, Thhalv10000886m, Thhalv10024824m, Thhalv10025143m, Thhalv10003971m, Thhalv10013372m, Thhalv10025029m
  ATP + beta-D-Fructose 6-phosphate <=> ADP + H+ + beta-D-Fructose 1,6-bisphosphate
Fructose-1,6-bisphosphatase, type I (EC 3.1.3.11)
  genes: Thhalv10011631m, Thhalv10010414m, Thhalv10004325m
  H2O + beta-D-Fructose 1,6-bisphosphate <=> Phosphate + beta-D-Fructose 6-phosphate
Sucrose synthase (EC 2.4.1.13)
  genes: Thhalv10012719m, Thhalv10018094m, Thhalv10003667m, Thhalv10027639m, Thhalv10028435m
  UDP-glucose + beta-D-Fructose <=> UDP + H+ + Sucrose

PlantSEED subsystem: Sucrose metabolism.
Class: Carbohydrates
MetaCyc pathways covered: sucrose degradation II (sucrose synthase); pyruvate fermentation to lactate; glycolysis II (from fructose 6-phosphate); pyruvate fermentation to ethanol II; sucrose degradation III (sucrose invertase); sucrose biosynthesis I (from photosynthesis)